# ABC transporters - Klebsiella ornithinolytica S12
KEGG pathway ron02010
Organism: Klebsiella ornithinolytica S12 (Prokaryotes > Bacteria > Enterobacteria > Klebsiella)
The steps and any description are KEGG's general ones. This genome's genes are matched to them by orthology.
Class: Environmental Information Processing > Membrane transport

The ATP-binding cassette (ABC) transporters form one of the largest known protein families, and are widespread in bacteria, archaea, and eukaryotes. They couple ATP hydrolysis to active transport of a wide variety of substrates such as ions, sugars, lipids, sterols, peptides, proteins, and drugs. The structure of a prokaryotic ABC transporter usually consists of three components; typically two integral membrane proteins each having six transmembrane segments, two peripheral proteins that bind and hydrolyze ATP, and a periplasmic (or lipoprotein) substrate-binding protein. Many of the genes for the three components form operons as in fact observed in many bacterial and archaeal genomes. On the other hand, in a typical eukaryotic ABC transporter, the membrane spanning protein and the ATP-binding protein are fused, forming a multi-domain protein with the membrane-spanning domain (MSD) and the nucleotide-binding domain (NBD).

Interactions and regulation (reference wiring, genes placed by orthology):
  Key: -> activation, -| inhibition, => induced expression, =| repressed expression, --- binding, -+- dissociation, ..> indirect effect, -/- lost interaction, ... state change.
  Sulfate/Thiosulfate is linked to the complex of TE10_20805 [cysA] + cysW + TE10_20815 [cysU] + TE10_20820 [cysP] (relation type not given)
  Orthophosphate is linked to the complex of TE10_02270 [pstB] + pstA + pstC + TE10_02285 [pstS] (relation type not given)
  Nitrate/Nitrite/Cyanate is linked to the complex of TE10_17585 [nrtC] + TE10_17590 [nrtB] + TE10_17595 [nrtA] (relation type not given)
  L-Lysine/L-Arginine/L-Ornithine is linked to the complex of TE10_08535 [argT]/TE10_13370 [argT]/TE10_20415 [argT] + TE10_20405 [hisQ] + TE10_20400 [hisM] + TE10_20395 [hisP] (relation type not given)
  L-Glutamine is linked to the complex of glnQ + glnP + glnH (relation type not given)
  Orthophosphoric monoester is linked to the complex of TE10_07250 [phnC] + TE10_07235 [phnE]/TE10_07240 [phnE] + TE10_07245 [phnD] (relation type not given)
  L-Histidine is linked to the complex of TE10_20395 [hisP] + TE10_20405 [hisQ] + TE10_20400 [hisM] + TE10_20410 [hisJ] (relation type not given)
  Lipopolysaccharide is linked to the complex of TE10_19180 [wzt] + TE10_19185 [wzm] (relation type not given)
  Taurine is linked to the complex of tauB + TE10_07320 [tauC] + tauA (relation type not given)
  Alkanesulfonate is linked to the complex of ssuB/TE10_07220 [ssuB]/TE10_17125 [ssuB] + ssuC/TE10_07215 [ssuC]/TE10_17130 [ssuC] + TE10_07210 [ssuA] group (TE10_07210 [ssuA], TE10_10545 [ssuA], TE10_17135 [ssuA], TE10_17140 [ssuA], TE10_22660 [ssuA]) (relation type not given)
  4-Amino-5-hydroxymethyl-2-methylpyrimidine/N-Formyl-4-amino-5-aminomethyl-2-methylpyrimidine is linked to the complex of TE10_14150 [thiZ] + TE10_14145 [thiX] + TE10_14140 [thiY] (relation type not given)
  L-Arginine is linked to the complex of TE10_10205 [artP] + TE10_10195 [artQ] + artM + TE10_10200 [artI] + TE10_04330 [artJ]/TE10_10185 [artJ] (relation type not given)
  L-Glutamate/L-Aspartate is linked to the complex of artP + TE10_09205 [gltJ] + TE10_09200 [gltK] + TE10_09210 [gltI] (relation type not given)
  Octopine/Nopaline is linked to the complex of TE10_12625 [occP] + TE10_12615 [occQ] + TE10_12620 [occM] + TE10_12610 [occT] (relation type not given)
  Spermidine/Putrescine is linked to the complex of potA + potB + potC + potD (relation type not given)
  Thiamine is linked to the complex of thiQ + thiP + tbpA (relation type not given)
  Fe3+ is linked to the complex of TE10_10825 [afuC]/TE10_13675 [afuC]/TE10_17005 [afuC] + TE10_10820 [afuB]/TE10_13685 [afuB]/TE10_17010 [afuB] + TE10_10815 [afuA]/TE10_13680 [afuA]/TE10_17015 [afuA] (relation type not given)
  Molybdate is linked to the complex of TE10_09625 [modF] + modC + modB + modA/TE10_15410 [modA]/TE10_17175 [modA] (relation type not given)
  L-Cystine is linked to the complex of TE10_18615 [tcyC]/TE10_24000 [tcyC] + TE10_18620 [tcyB]/TE10_24005 [tcyB] + TE10_18630 [tcyA]/TE10_23995 [tcyA] (relation type not given)
  L-Amino acid is linked to the complex of TE10_14770 [aapP] + TE10_14765 [aapM] + TE10_14760 [aapQ] + TE10_14755 [aapJ] (relation type not given)
  L-Cystine is linked to the complex of TE10_14735 [tcyN] + TE10_14725 [tcyM] + TE10_14730 [tcyL] + TE10_14720 [tcyK] (relation type not given)
  Lipoprotein is linked to the complex of lolD + TE10_11465 [lolC_E_F]/TE10_11475 [lolC_E_F] (relation type not given)
  Putrescine is linked to the complex of TE10_10160 [potI] + potG + TE10_10145 [potF] + TE10_10155 [potH] (relation type not given)
  Lipopolysaccharide is linked to the complex of TE10_25015 [lptB] + TE10_04820 [lptG] + TE10_04815 [lptF] (relation type not given)
  Heme is linked to the complex of TE10_16985 [ccmA] + TE10_16980 [ccmB] + TE10_16975 [ccmC] (relation type not given)
  Maltose/Maltodextrin is linked to the complex of TE10_03715 [malK]/TE10_07880 [malK]/TE10_17985 [msmX] + malG + malF + malE (relation type not given)
  Betaine/Choline/L-Proline is linked to the complex of TE10_21900 [proV] + TE10_21905 [proW] + proX (relation type not given)
  Betaine/Choline/L-Proline is linked to the complex of TE10_17915 [opuA]/TE10_19640 [opuA] + TE10_17920 [opuBD] group (TE10_17920 [opuBD], TE10_17925 [opuBD], TE10_19635 [opuBD], TE10_19645 [opuBD]) + TE10_17930 [opuC]/TE10_19650 [opuC] (relation type not given)
  Galactose oligosaccharide/Cyclomaltodextrin/Maltodextrin is linked to the complex of TE10_03715 [malK]/TE10_07880 [malK]/TE10_17985 [msmX] + TE10_07895 [ganQ] + TE10_07890 [ganP] + TE10_07885 [cycB] (relation type not given)
  L-Valine/L-Leucine/L-Isoleucine is linked to the complex of livF group (livF, TE10_08430 [livF], TE10_14245 [livF], TE10_14585 [livF]) + livG group (livG, TE10_08435 [livG], TE10_14240 [livG], TE10_14580 [livG]) + livM/TE10_08440 [livM]/TE10_14235 [livM] + TE10_00670 [livH] group (TE10_00670 [livH], TE10_08445 [livH], TE10_14230 [livH], TE10_14570 [livH]) + TE10_00675 [livK] group (TE10_00675 [livK], TE10_00690 [livK], TE10_08425 [livK], TE10_14225 [livK], TE10_14565 [livK]) (relation type not given)
  Melibiose/Raffinose/Isomaltotriose is linked to TE10_17985 [msmX] (relation type not given)
  Mannitol/D-Sorbitol is linked to TE10_03715 [malK]/TE10_07880 [malK]/TE10_17985 [msmX] (relation type not given)
  D-Methionine is linked to the complex of metN/TE10_16845 [metN]/TE10_22685 [metN] + TE10_06800 [metI] group (TE10_06800 [metI], TE10_14950 [metI], TE10_16835 [metI], TE10_22680 [metI]) + metQ group (metQ, TE10_01905 [metQ], TE10_14940 [metQ], TE10_16840 [metQ], TE10_22675 [metQ]) (relation type not given)
  Urea is linked to the complex of TE10_09745 [urtE]/TE10_15110 [urtE] + TE10_15115 [urtD] + TE10_15120 [urtC] + TE10_15125 [urtB] + TE10_15130 [urtA] (relation type not given)
  Sucrose/Maltose/alpha,alpha-Trehalose is linked to TE10_17985 [msmX] (relation type not given)
  Pectate/D-Galacturonate is linked to the complex of TE10_22990 [togA] + TE10_22985 [togN] + TE10_22980 [togM] + TE10_22995 [togB] (relation type not given)
  Oligopeptide is linked to the complex of TE10_17445 [oppF] + oppD + TE10_17455 [oppC] + oppB + TE10_10685 [oppA]/TE10_12770 [oppA]/TE10_17465 [oppA] (relation type not given)
  Dipeptide/Heme/5-Aminolevulinate is linked to the complex of dppF + dppD + TE10_01135 [dppC] + TE10_01140 [dppB] + TE10_01145 [dppA]/TE10_13405 [dppA]/TE10_13505 [dppA] (relation type not given)
  alpha,alpha-Trehalose/Maltose is linked to TE10_03715 [malK]/TE10_07880 [malK] (relation type not given)
  Glutathione is linked to the complex of TE10_10030 [gsiA] + TE10_10045 [gsiD]/TE10_12840 [gsiD] + TE10_10040 [gsiC]/TE10_12835 [gsiC] + TE10_10035 [gsiB]/TE10_12830 [gsiB] (relation type not given)
  Nickel(2+) is linked to the complex of nikE + nikD + nikC + TE10_00900 [nikB] + TE10_00895 [nikA] (relation type not given)
  Cellobiose is linked to TE10_17985 [msmX] (relation type not given)
  alpha-1,5-L-Arabinobiose/alpha-1,5-L-Arabinotriose/alpha-1,5-L-Arabinotetraose is linked to TE10_17985 [msmX] (relation type not given)
  Chitobiose is linked to TE10_17985 [msmX] (relation type not given)
  Fe(III)dicitrate is linked to the complex of fecB + fecC + TE10_11720 [fecE] + fecD (relation type not given)
  Phospholipid is linked to the complex of TE10_13275 [mlaF]/TE10_24985 [mlaF] + TE10_13270 [mlaE]/TE10_24980 [mlaE] + TE10_24970 [mlaC] + TE10_13280 [mlaD]/TE10_24975 [mlaD] + TE10_24965 [mlaB] (relation type not given)
  Vitamin B12 is linked to the complex of TE10_17320 [btuD] + TE10_17335 [btuC] + TE10_06610 [btuF] (relation type not given)
  Coelichelin/Fe-enterobactin is linked to the complex of TE10_08875 [fepB] + TE10_08865 [fepD] + TE10_08855 [fepC] + TE10_08860 [fepG] (relation type not given)
  Fe(III)hydroxamate is linked to the complex of TE10_06580 [fhuD] + TE10_06585 [fhuB] + TE10_06575 [fhuC] (relation type not given)
  D-Glucose/D-Mannose is linked to TE10_17985 [msmX] (relation type not given)
  Zinc cation is linked to the complex of znuC + znuB + znuA (relation type not given)
  Fe2+/Manganese is linked to the complex of TE10_22275 [sitB] + TE10_22285 [sitD] + TE10_22280 [sitC] + TE10_22270 [sitA] (relation type not given)
  L-Arabinose is linked to the complex of araG + araH + TE10_18515 [araF] (relation type not given)
  Methyl beta-D-galactoside is linked to the complex of TE10_19785 [mglA] + mglC + TE10_19790 [mglB] (relation type not given)
  D-Xylose is linked to the complex of TE10_01285 [xylG]/TE10_23865 [xylG] + TE10_01290 [xylH]/TE10_23870 [xylH] + xylF/TE10_23860 [xylF] (relation type not given)
  AI-2/D-Ribose/D-Xylose is linked to the complex of TE10_01325 [rbsA] group (TE10_01325 [rbsA], TE10_02405 [rbsA], TE10_04035 [rbsA], TE10_09015 [rbsA], TE10_11915 [rbsA]) + rbsC group (rbsC, TE10_01330 [rbsC], TE10_04030 [rbsC], TE10_09005 [rbsC], TE10_09010 [rbsC], TE10_11910 [rbsC]) + TE10_01335 [rbsB] group (TE10_01335 [rbsB], TE10_02415 [rbsB], TE10_04025 [rbsB], TE10_09020 [rbsB], TE10_11925 [rbsB]) (relation type not given)
  D-Galactofuranose is linked to the complex of TE10_04575 [ytfQ] + TE10_04580 [ytfR] + TE10_04585 [ytfT]/TE10_04590 [ytfT] (relation type not given)
  D-Allose is linked to the complex of TE10_04060 [alsA] + TE10_04055 [alsC] + TE10_04065 [alsB] (relation type not given)
  D-Rhamnose is linked to the complex of TE10_02690 [rhaT] + TE10_02680 [rhaQ] + TE10_02685 [rhaP] + TE10_02695 [rhaS] (relation type not given)
  Erythritol is linked to the complex of TE10_08795 [eryE] + TE10_08790 [eryF] + TE10_08805 [eryG] (relation type not given)
  AI-2 is linked to the complex of TE10_24535 [lsrA] + TE10_24525 [lsrD] + TE10_24530 [lsrC] + TE10_24520 [lsrB] (relation type not given)
  sn-Glycerol 3-phosphate is linked to the complex of ugpC/TE10_04910 [ugpC] + TE10_00640 [ugpE]/TE10_04920 [ugpE] + TE10_00645 [ugpA]/TE10_04925 [ugpA] + TE10_00650 [ugpB]/TE10_04905 [ugpB] (relation type not given)
  myo-Inositol is linked to the complex of TE10_08400 [inositol transport system ATP-binding protein] + TE10_08405 [inositol transport system permease protein] + TE10_08395 [inositol transport system substrate-binding protein] (relation type not given)

Genes:
  TE10_20820: thiosulfate transporter subunit [K02048]
  TE10_01725: sulfate transporter subunit [K23163]
  TE10_20815: sulfate/thiosulfate transporter subunit [K02046]
  cysW (TE10_20810): sulfate/thiosulfate transporter permease subunit [K02047]
  TE10_20805: sulfate/thiosulfate transporter subunit [K02045; EC 7.3.2.3]
  TE10_17595: NrtA [K15576]
  TE10_17590: nitrate ABC transporter permease [K15577]
  TE10_17585: nitrate ABC transporter ATP-binding protein [K15578; EC 7.3.2.4]
  tauA (TE10_07310): taurine ABC transporter substrate-binding protein [K15551]
  TE10_07320: taurine transporter subunit [K15552]
  tauB (TE10_07315): taurine transporter ATP-binding subunit [K10831; EC 7.6.2.7]
  TE10_07210: alkanesulfonates-binding protein [K15553]
  TE10_10545: alkanesulfonate transporter substrate-binding subunit [K15553]
  TE10_17135: ABC transporter substrate-binding protein [K15553]
  TE10_17140: sulfonate ABC transporter substrate-binding protein [K15553]
  TE10_22660: ABC transporter [K15553]
  TE10_07215: ABC transporter permease [K15554]
  ssuC (TE10_10535): alkanesulfonate transporter permease subunit [K15554]
  TE10_17130: sulfonate ABC transporter permease [K15554]
  TE10_07220: ABC transporter ATP-binding protein [K15555; EC 7.6.2.14]
  ssuB (TE10_10530): aliphatic sulfonates transport ATP-binding subunit [K15555; EC 7.6.2.14]
  TE10_17125: ABC transporter [K15555; EC 7.6.2.14]
  TE10_14140: thiamine biosynthesis protein [K15598]
  TE10_14145: ABC transporter permease [K15599]
  TE10_14150: ABC transporter ATPase [K15600]
  modA (TE10_09640): molybdate transporter [K02020]
  TE10_15410: molybdenum ABC transporter substrate-binding protein [K02020]
  TE10_17175: hypothetical protein [K02020]
  modB (TE10_09645): molybdate ABC transporter permease [K02018]
  modC (TE10_09650): molybdate transporter ATP-binding protein [K02017; EC 7.3.2.5]
  TE10_09625: molybdenum ABC transporter ATP-binding protein [K05776]
  TE10_10815: iron ABC transporter substrate-binding protein [K02012]
  TE10_13680: ABC transporter substrate-binding protein [K02012]
  TE10_17015: iron ABC transporter substrate-binding protein [K02012]
  TE10_10820: iron ABC transporter permease [K02011]
  TE10_13685: ABC transporter permease [K02011]
  TE10_17010: spermidine/putrescine ABC transporter permease [K02011]
  TE10_10825: amino acid ABC transporter substrate-binding protein [K02010; EC 7.2.2.7]
  TE10_13675: ABC transporter substrate-binding protein [K02010; EC 7.2.2.7]
  TE10_17005: lipase [K02010; EC 7.2.2.7]
  tbpA (TE10_06115): thiamine ABC transporter substrate-binding protein [K02064]
  thiP (TE10_06110): thiamine ABC transporter permease [K02063]
  thiQ (TE10_06105): thiamine ABC transporter ATP-binding protein [K02062; EC 7.6.2.15]
  potD (TE10_11500): spermidine/putrescine ABC transporter substrate-binding protein [K11069]
  potC (TE10_11505): spermidine/putrescine ABC transporter permease [K11070]
  potB (TE10_11510): spermidine/putrescine ABC transporter permease [K11071]
  potA (TE10_11515): putrescine/spermidine ABC transporter ATPase [K11072; EC 7.6.2.11]
  TE10_10145: spermidine/putrescine ABC transporter substrate-binding protein [K11073]
  TE10_10160: spermidine/putrescine ABC transporter permease [K11074]
  TE10_10155: spermidine/putrescine ABC transporter permease [K11075]
  potG (TE10_10150): putrescine transporter ATP-binding subunit [K11076; EC 7.6.2.16]
  proX (TE10_21910): glycine/betaine ABC transporter substrate-binding protein [K02002]
  TE10_21905: glycine/betaine ABC transporter permease [K02001]
  TE10_21900: glycine/betaine ABC transporter ATP-binding protein [K02000; EC 7.6.2.9]
  TE10_17930: quaternary ammonium transporter [K05845]
  TE10_19650: osmoprotectant uptake system substrate-binding protein [K05845]
  TE10_17920: quaternary ammonium transporter [K05846]
  TE10_17925: ABC transporter permease [K05846]
  TE10_19635: osmoprotectant uptake system permease [K05846]
  TE10_19645: osmoprotectant uptake system permease [K05846]
  TE10_17915: ABC transporter ATP-binding protein [K05847; EC 7.6.2.9]
  TE10_19640: ATP-binding protein [K05847; EC 7.6.2.9]
  malE (TE10_03710): sugar ABC transporter substrate-binding protein [K10108]
  malF (TE10_03705): maltose transporter membrane protein [K10109]
  malG (TE10_03700): maltose transporter permease [K10110]
  TE10_03715: maltose/maltodextrin transporter ATP-binding protein [K10111; EC 7.5.2.-]
  TE10_07880: sugar ABC transporter ATP-binding protein [K10111; EC 7.5.2.-]
  TE10_17985: ABC transporter [K10112; EC 7.5.2.-]
  TE10_07885: cyclodextrin-binding protein [K15770]
  TE10_07890: arabinogalactan ABC transporter permease [K15771]
  TE10_07895: arabinogalactan oligomer transport system permease GanQ [K15772]
  TE10_22995: sugar ABC transporter substrate-binding protein [K10192]
  TE10_22980: sugar ABC transporter permease [K10193]
  TE10_22985: sugar ABC transporter permease [K10194]
  TE10_22990: sugar ABC transporter ATP-binding protein [K10195]
  TE10_24970: ABC transporter substrate-binding protein [K07323]
  TE10_13280: ABC transporter permease [K02067]
  TE10_24975: phospholipid ABC transporter substrate-binding protein [K02067]
  TE10_13270: ABC transporter permease [K02066]
  TE10_24980: ABC transporter permease [K02066]
  TE10_24965: phospholipid ABC transporter substrate-binding protein [K07122]
  TE10_13275: iron ABC transporter ATP-binding protein [K02065]
  TE10_24985: ABC transporter ATP-binding protein [K02065]
  TE10_01335: sugar ABC transporter substrate-binding protein [K10439]
  TE10_02415: D-ribose transporter subunit RbsB [K10439]
  TE10_04025: transcriptional regulator [K10439]
  TE10_09020: ABC transporter substrate-binding protein [K10439]
  TE10_11925: sugar ABC transporter substrate-binding protein [K10439]
  TE10_01330: ABC transporter permease [K10440]
  rbsC (TE10_02410): ribose ABC transporter permease [K10440]
  TE10_04030: ribose ABC transporter permease [K10440]
  TE10_09005: ABC transporter permease [K10440]
  TE10_09010: membrane protein [K10440]
  TE10_11910: ABC transporter permease [K10440]
  TE10_01325: sugar ABC transporter ATPase [K10441; EC 7.5.2.7]
  TE10_02405: sugar ABC transporter ATP-binding protein [K10441; EC 7.5.2.7]
  TE10_04035: D-ribose transporter ATP-binding protein [K10441; EC 7.5.2.7]
  TE10_09015: sugar ABC transporter ATPase [K10441; EC 7.5.2.7]
  TE10_11915: ABC transporter ATP-binding protein [K10441; EC 7.5.2.7]
  TE10_02400: D-ribose pyranase [K06726; EC 5.4.99.62]
  TE10_18515: sugar ABC transporter substrate-binding protein [K10537]
  araH (TE10_18505): L-arabinose transporter permease [K10538]
  araG (TE10_18510): L-arabinose transporter ATP-binding protein [K10539; EC 7.5.2.12]
  TE10_04575: sugar ABC transporter substrate-binding protein [K23508]
  TE10_04585: sugar ABC transporter permease [K23509]
  TE10_04590: ABC transporter permease [K23509]
  TE10_04580: sugar ABC transporter ATP-binding protein [K10820; EC 7.5.2.9]
  TE10_19790: sugar ABC transporter substrate-binding protein [K10540]
  mglC (TE10_19780): beta-methylgalactoside transporter permease [K10541]
  TE10_19785: sugar ABC transporter ATP-binding protein [K10542; EC 7.5.2.11]
  xylF (TE10_01280): D-xylose transporter subunit XylF [K10543]
  TE10_23860: ABC transporter substrate-binding protein [K10543]
  TE10_01290: sugar ABC transporter permease [K10544]
  TE10_23870: ABC transporter permease [K10544]
  TE10_01285: xylose transporter [K10545; EC 7.5.2.10]
  TE10_23865: sugar ABC transporter ATP-binding protein [K10545; EC 7.5.2.10]
  TE10_04065: D-allose transporter subunit [K10549]
  TE10_04055: D-allose transporter subunit [K10550]
  TE10_04060: D-allose transporter ATP-binding protein [K10551; EC 7.5.2.8]
  TE10_02695: ABC transporter substrate-binding protein [K10559]
  TE10_02685: branched-chain amino acid ABC transporter permease [K10560]
  TE10_02680: branched-chain amino acid ABC transporter permease [K10561]
  TE10_02690: hypothetical protein [K10562; EC 7.5.2.-]
  TE10_08805: ABC transporter substrate-binding protein [K17202]
  TE10_08790: sugar ABC transporter permease [K17203]
  TE10_08795: sugar ABC transporter ATP-binding protein [K17204]
  TE10_08395: rhizopine-binding protein [K17213]
  TE10_08405: ABC transporter [K17214]
  TE10_08400: D-ribose transporter ATP-binding protein [K17215]
  TE10_00650: glycerol-3-phosphate ABC transporter substrate-binding protein [K05813]
  TE10_04905: ABC transporter substrate-binding protein [K05813]
  TE10_00645: glycerol-3-phosphate transporter permease [K05814]
  TE10_04925: sugar ABC transporter permease [K05814]
  TE10_00640: glycerol-3-phosphate transporter membrane protein [K05815]
  TE10_04920: ABC transporter permease [K05815]
  ugpC (TE10_00635): glycerol-3-phosphate transporter ATP-binding subunit [K05816; EC 7.6.2.10]
  TE10_04910: ABC transporter [K05816; EC 7.6.2.10]
  TE10_02285: phosphate ABC transporter substrate-binding protein [K02040]
  pstC (TE10_02280): phosphate transporter permease subunit PstC [K02037]
  pstA (TE10_02275): phosphate transporter permease subunit PtsA [K02038]
  TE10_02270: phosphate ABC transporter ATP-binding protein [K02036; EC 7.3.2.1]
  TE10_07245: phosphonate ABC transporter substrate-binding protein [K02044]
  TE10_07235: phosphonate ABC transporter permease [K02042]
  TE10_07240: phosphonate ABC transporter permease [K02042]
  TE10_07250: phosphonate ABC transporter ATP-binding protein [K02041; EC 7.3.2.2]
  TE10_08535: ABC transporter substrate-binding protein [K10013]
  TE10_13370: ABC transporter substrate-binding protein [K10013]
  TE10_20415: histidine ABC transporter substrate-binding protein HisJ [K10013]
  TE10_20400: amino acid ABC transporter permease [K10015]
  TE10_20405: amino acid ABC transporter permease [K10016]
  TE10_20395: amino acid transporter [K10017; EC 7.4.2.1]
  TE10_20410: histidine ABC transporter substrate-binding protein HisJ [K10014]
  glnH (TE10_09915): glutamine ABC transporter substrate-bindnig protein [K10036]
  glnH (TE10_23300): glutamine ABC transporter substrate-bindnig protein [K10036]
  glnP (TE10_09910): glutamine ABC transporter permease [K10037]
  glnP (TE10_23295): glutamine ABC transporter permease [K10037]
  glnQ (TE10_09905): glutamine ABC transporter ATP-binding protein [K10038; EC 7.4.2.1]
  glnQ (TE10_23290): glutamine ABC transporter ATP-binding protein [K10038; EC 7.4.2.1]
  TE10_04330: arginine ABC transporter substrate-binding protein [K09996]
  TE10_10185: arginine ABC transporter substrate-binding protein [K09996]
  TE10_10200: arginine ABC transporter substrate-binding protein [K09997]
  artM (TE10_10190): arginine transporter permease subunit ArtM [K09998]
  TE10_10195: arginine transporter permease subunit ArtQ [K09999]
  TE10_10205: arginine ABC transporter ATP-binding protein [K10000; EC 7.4.2.1]
  TE10_09210: amino acid transporter [K10001]
  TE10_09200: amino acid ABC transporter permease [K10002]
  TE10_09205: amino acid ABC transporter permease [K10003]
  artP (TE10_09195): arginine transporter ATP-binding subunit [K10004; EC 7.4.2.1]
  TE10_12610: ABC transporter substrate-binding protein [K10018]
  TE10_12620: ABC transporter permease [K10019]
  TE10_12615: ABC transporter permease [K10020]
  TE10_12625: amino acid transporter [K10021; EC 7.4.2.1]
  TE10_14755: amino acid ABC transporter substrate-binding protein [K09969]
  TE10_14760: amino acid ABC transporter permease [K09970]
  TE10_14765: amino acid ABC transporter permease [K09971]
  TE10_14770: ABC transporter ATP-binding protein [K09972; EC 7.4.2.1]
  TE10_18630: cystine transporter subunit [K02424]
  TE10_23995: amino acid ABC transporter substrate-binding protein [K02424]
  TE10_18620: amino acid ABC transporter permease [K10009]
  TE10_24005: cysteine ABC transporter permease [K10009]
  TE10_18615: amino acid ABC transporter ATP-binding protein [K10010; EC 7.4.2.1]
  TE10_24000: ATP-binding protein [K10010; EC 7.4.2.1]
  TE10_14720: amino acid ABC transporter substrate-binding protein [K16957]
  TE10_14730: amino acid ABC transporter permease [K16958]
  TE10_14725: amino acid ABC transporter permease [K16959]
  TE10_14735: amino acid ABC transporter ATP-binding protein [K16960; EC 7.4.2.1]
  TE10_00675: leucine ABC transporter substrate-binding protein [K01999]
  TE10_00690: leucine ABC transporter substrate-binding protein [K01999]
  TE10_08425: amino acid ABC transporter substrate-binding protein [K01999]
  TE10_14225: amino acid ABC transporter substrate-binding protein [K01999]
  TE10_14565: ABC transporter substrate-binding protein [K01999]
  TE10_00670: branched-chain amino acid transporter permease subunit LivH [K01997]
  TE10_08445: ABC transporter permease [K01997]
  TE10_14230: branched-chain amino acid transporter permease subunit LivH [K01997]
  TE10_14570: ABC transporter permease [K01997]
  livM (TE10_00665): leucine/isoleucine/valine transporter permease subunit [K01998]
  TE10_08440: ABC transporter ATP-binding protein [K01998]
  TE10_14235: branched-chain amino acid ABC transporter permease [K01998]
  livG (TE10_00660): leucine/isoleucine/valine transporter ATP-binding subunit [K01995]
  TE10_08435: ABC transporter [K01995]
  TE10_14240: ABC transporter [K01995]
  TE10_14580: branched-chain amino acid ABC transporter ATP-binding protein [K01995]
  livF (TE10_00655): leucine/isoleucine/valine transporter ATP-binding subunit [K01996]
  TE10_08430: amino acid ABC transporter ATPase [K01996]
  TE10_14245: ABC transporter ATP-binding protein [K01996]
  TE10_14585: ABC transporter ATP-binding protein [K01996]
  TE10_01905: membrane protein [K02073]
  metQ (TE10_06795): DL-methionine transporter substrate-binding subunit [K02073]
  TE10_14940: metal ABC transporter substrate-binding protein [K02073]
  metQ (TE10_16045): DL-methionine transporter substrate-binding subunit [K02073]
  TE10_16840: methionine ABC transporter substrate-binding protein [K02073]
  metQ (TE10_17330): DL-methionine transporter substrate-binding subunit [K02073]
  TE10_22675: metal ABC transporter substrate-binding protein [K02073]
  TE10_06800: DL-methionine transporter permease subunit [K02072]
  TE10_14950: metal ABC transporter permease [K02072]
  TE10_16835: metal ABC transporter permease [K02072]
  TE10_22680: ABC transporter permease [K02072]
  metN (TE10_06805): DL-methionine transporter ATP-binding subunit [K02071]
  TE10_16845: ABC transporter [K02071]
  TE10_22685: methionine ABC transporter ATP-binding protein [K02071]
  TE10_15130: branched-chain amino acid ABC transporter substrate-binding protein [K11959]
  TE10_15125: urea ABC transporter permease [K11960]
  TE10_15120: amino acid ABC transporter permease [K11961]
  TE10_15115: urea ABC transporter ATP-binding protein [K11962]
  TE10_09745: branched-chain amino acid ABC transporter ATP-binding protein [K11963]
  TE10_15110: urea ABC transporter ATP-binding protein [K11963]
  TE10_10685: peptide ABC transporter substrate-binding protein [K15580]
  TE10_12770: peptide ABC transporter substrate-binding protein [K15580]
  TE10_17465: peptide ABC transporter substrate-binding protein [K15580]
  oppB (TE10_17460): oligopeptide transporter permease [K15581]
  TE10_17455: peptide ABC transporter permease [K15582]
  oppD (TE10_17450): oligopeptide transporter ATP-binding component [K15583]
  TE10_17445: peptide ABC transporter ATP-binding protein [K10823]
  TE10_01145: peptide ABC transporter substrate-binding protein [K12368]
  TE10_13405: peptide ABC transporter substrate-binding protein [K12368]
  TE10_13505: peptide ABC transporter substrate-binding protein [K12368]
  TE10_01140: peptide transporter [K12369]
  TE10_01135: peptide transporter [K12370]
  dppD (TE10_01130): peptide ABC transporter ATP-binding protein [K12371]
  dppF (TE10_01125): peptide ABC transporter ATP-binding protein [K12372]
  TE10_12655: peptide ABC transporter permease [K19227]
  TE10_12650: peptide ABC transporter permease [K19228]
  TE10_12645: peptide ABC transporter ATP-binding protein [K19229]
  TE10_12640: peptide ABC transporter ATP-binding protein [K19230]
  TE10_00895: nickel ABC transporter substrate-binding protein [K15584]
  TE10_00900: nickel transporter permease NikB [K15585]
  nikC (TE10_00905): nickel transporter permease NikC [K15586]
  nikD (TE10_00910): nickel ABC transporter ATP-binding protein [K15587; EC 7.2.2.11]
  nikE (TE10_00915): nickel ABC transporter ATP-binding protein [K10824; EC 7.2.2.11]
  TE10_10035: glutathione ABC transporter substrate-binding protein [K13889]
  TE10_12830: glycosyl transferase [K13889]
  TE10_10040: glutathione ABC transporter permease [K13890]
  TE10_12835: peptide ABC transporter permease [K13890]
  TE10_10045: glutathione ABC transporter permease [K13891]
  TE10_12840: diguanylate cyclase [K13891]
  TE10_10030: glutathione ABC transporter ATP-binding protein [K13892]
  TE10_19905: antibiotic ABC transporter substrate-binding protein [K13893]
  TE10_19910: microcin ABC transporter permease [K13894]
  TE10_19915: microcin ABC transporter permease [K13895]
  TE10_19920: microcin ABC transporter ATP-binding protein [K13896]
  fecB (TE10_11735): iron-dicitrate transporter substrate-binding subunit [K23181]
  fecD (TE10_11725): iron-dicitrate transporter subunit FecD [K23182]
  fecC (TE10_11730): iron-dicitrate transporter permease subunit [K23183]
  TE10_11720: iron ABC transporter [K23184; EC 7.2.2.18]
  TE10_08875: iron-enterobactin ABC transporter substrate-binding protein [K23185]
  TE10_08865: iron-enterobactin transporter membrane protein [K23186]
  TE10_08860: iron-enterobactin transporter permease [K23187]
  TE10_08855: iron-enterobactin transporter ATP-binding protein [K23188; EC 7.2.2.17, 7.2.2.-]
  TE10_06580: iron-hydroxamate transporter substrate-binding subunit [K23227]
  TE10_06585: iron ABC transporter [K23228]
  TE10_06575: iron-hydroxamate transporter ATP-binding subunit [K10829; EC 7.2.2.16]
  TE10_06610: vitamin B12-transporter protein BtuF [K06858]
  TE10_17335: Vitamin B12 import system permease BtuC [K06073]
  TE10_17320: vitamin B12-transporter ATPase [K06074; EC 7.6.2.8]
  znuA (TE10_18395): zinc ABC transporter substrate-binding protein [K09815]
  znuB (TE10_18405): high-affinity zinc transporter membrane component [K09816]
  znuC (TE10_18400): zinc ABC transporter ATPase [K09817; EC 7.2.2.20]
  TE10_22270: iron ABC transporter substrate-binding protein [K11604]
  TE10_22280: membrane protein [K11605]
  TE10_22285: iron ABC transporter permease [K11606]
  TE10_22275: manganese/iron transporter ATP-binding protein [K11607]
  TE10_24520: autoinducer 2-binding protein lsrB [K10555]
  TE10_24530: ABC transporter permease [K10556]
  TE10_24525: autoinducer 2 import system permease LsrD [K10557]
  TE10_24535: ABC transporter ATP-binding protein [K10558]
  TE10_19185: sugar ABC transporter permease [K09690]
  TE10_19180: ABC transporter [K09691; EC 7.5.2.14]
  TE10_11465: outer membrane-specific lipoprotein transporter subunit LolC [K09808]
  TE10_11475: outer membrane-specific lipoprotein transporter subunit LolE [K09808]
  lolD (TE10_11470): lipoprotein ABC transporter ATP-binding protein [K09810; EC 7.6.2.-]
  TE10_16970: cell shape determination protein CcmD [K02196]
  TE10_16975: heme ABC transporter permease [K02195]
  TE10_16980: heme ABC transporter permease [K02194]
  TE10_16985: cytochrome C biogenesis protein CcmA [K02193; EC 7.6.2.5]
  TE10_04815: lipopolysaccharide ABC transporter permease [K07091]
  TE10_04820: lipopolysaccharide ABC transporter permease [K11720]
  TE10_25015: sugar ABC transporter ATP-binding protein [K06861; EC 7.5.2.5]
  ftsX (TE10_00705): cell division protein FtsX [K09811]
  TE10_00710: cell division protein FtsE [K09812]
  TE10_10435: lipid transporter ATP-binding/permease [K11085; EC 7.5.2.6]
  TE10_07805: multidrug ABC transporter ATP-binding protein [K18889]
  TE10_07810: multidrug ABC transporter ATP-binding protein [K18890]
  TE10_05155: colicin V synthesis protein [K13409]
  TE10_22350: hypothetical protein [K18893]
  TE10_19230: peptidase [K12536]
  TE10_10320: amino acid ABC transporter permease [K16012]
  TE10_10325: amino acid ABC transporter permease [K16013]
  TE10_10290: macrolide transporter [K05685; EC 7.6.2.-]
  TE10_20030: multidrug transporter membrane component/ATP-binding component [K06159]

Compounds on the reference map, across all species:
Orthophosphate; L-Glutamate; D-Glucose; Heme; Manganese; Glycine; Zinc cation; L-Alanine; L-Lysine; L-Aspartate; Glutathione; Sulfate; L-Arginine; L-Glutamine; L-Serine; Copper; L-Ornithine; L-Phenylalanine; Urea; Nitrite; Sucrose; sn-Glycerol 3-phosphate; D-Fructose; Oligopeptide; Dipeptide; Choline; Glycerol; Biotin; D-Ribose; L-Leucine; Putrescine; L-Histidine; myo-Inositol; N-Acetyl-D-glucosamine; L-Proline; L-Amino acid; D-Mannose; Cobalt ion; D-Xylose; L-Valine; Cellobiose; L-Threonine; Maltose; Adenosine; Lactose; Nitrate; Taurine; Riboflavin; L-Arabinose; HCO3-; Nickel; Inosine; Uridine; Spermidine; Thiosulfate; Deoxyguanosine; D-Galacturonate; Lipopolysaccharide; Thiamine; Xylitol; Guanosine; Mannitol; L-Isoleucine; 5-Aminolevulinate; Pectate; Cytidine; Carnitine; L-Cystine; Raffinose; Erythritol; Deoxyuridine; Deoxyadenosine; Betaine; D-Sorbitol; D-Methionine; Phospholipid; Deoxycytidine; Choline sulfate; Cyclomaltodextrin; alpha,alpha-Trehalose; Orthophosphoric monoester; Hydroxyproline; Inositol 1-phosphate; 4-Trimethylammoniobutanoate; 4-Amino-5-hydroxymethyl-2-methylpyrimidine; Sodium cation; Cyanate; D-Allose; Phthalate; Xylobiose; Bacitracin; Chitobiose; Nopaline; D-Rhamnose; Xanthosine; Lipoprotein; Maltotriose; Maltodextrin; Oleandomycin; Isomaltotriose; Digalacturonate; 2-Aminoethylphosphonate; Galactose oligosaccharide; Methyl beta-D-galactoside; (E)-4-(Trimethylammonio)but-2-enoate; Octopine; Ciprofloxacin; Melibiose; Deoxyinosine; Vitamin B12; Fe(III)hydroxamate; Fe(III)dicitrate; Fe-enterobactin; Molybdate; Norfloxacin; Capsular polysaccharide; Lipo-oligosaccharide; Teichoic acid; Hemine; Sparfloxacin; Moxifloxacin; Polymyxin B; Colistin sulfate; Fe2+; Fe3+; Alkanesulfonate; Coelichelin; AI-2; Mannopine; Nickel(2+); N-Formyl-4-amino-5-aminomethyl-2-methylpyrimidine; alpha-1,5-L-Arabinobiose; alpha-1,5-L-Arabinotriose; alpha-1,5-L-Arabinotetraose; Aldotetraouronic acid; Tungstate; D-Galactofuranose; S-Methyl-L-cysteine; Maltotetraose
